Multi-process regulation > SnRK1-kinase regulatory system > SnRK1 protein kinase complex > regulatory subunit betagamma
Brassica napus, MapMan bin assignment (PLAZA 5.0)

Identifier: 27.3.1.4
Parent bin: Multi-process regulation > SnRK1-kinase regulatory system > SnRK1 protein kinase complex

Genes assigned to this bin (6):
- A06p05840
- A08p34850
- A09p65620
- C05p07050
- C08p12410
- C08p49700
